Organism: Synechococcus sp. PCC 11901
Source: CyanoCyc_PCC11901 (gene list; steps from MetaCyc) (computationally predicted pathway/genome database)
The source copy stores no step order; order and directions below are inferred from shared metabolites.

Steps:
1. acetyl-CoA + pyruvate + H2O <=> H+ + (R)-citramalate + coenzyme A (EC 2.3.3.21)
2. (R)-citramalate <=> citraconate + H2O (EC 4.2.1.35)
3. citraconate + H2O <=> (2R,3S)-3-methylmalate
4. (2R,3S)-3-methylmalate + NAD+ => 2-oxobutanoate + CO2 + NADH (EC 1.1.1.-)
5. H+ + pyruvate + 2-oxobutanoate => (S)-2-aceto-2-hydroxybutanoate + CO2 (EC 2.2.1.6)
6. (S)-2-aceto-2-hydroxybutanoate + NAD(P)H + H+ => (R)-2,3-dihydroxy-3-methylpentanoate + NAD(P)+ (EC 1.1.1.383)
7. (R)-2,3-dihydroxy-3-methylpentanoate => (3S)-3-methyl-2-oxopentanoate + H2O (EC 4.2.1.9)
8. L-glutamate + (3S)-3-methyl-2-oxopentanoate => L-isoleucine + 2-oxoglutarate (EC 2.6.1.42)

Genes (7): FEK30_RS07750, FEK30_RS01325, FEK30_RS03655, FEK30_RS03175, FEK30_RS03500, FEK30_RS07360, FEK30_RS13755

The pathway described above is: L-isoleucine biosynthesis II

Identifier: PWY-5101
Pathway class: L-isoleucine Biosynthesis
Expected taxonomic range: Euryarchaeota; Bacteria; Thermoprotei
Key reactions: (R)-citramalate synthase
